A KEGG organism pathway
Organism: Providencia lanzhouensis (Prokaryotes > Bacteria > Enterobacteria > Providencia)
Genes are placed on KEGG's reference pathway by orthology. The organism may not use every step.

[Reaction sequence 1]
Step 1: Phosphoenolpyruvate + D-Erythrose 4-phosphate => 2-Dehydro-3-deoxy-D-arabino-heptonate 7-phosphate. Phosphoenolpyruvate + D-Erythrose 4-phosphate + H2O <=> 2-Dehydro-3-deoxy-D-arabino-heptonate 7-phosphate + Orthophosphate (R01826, EC 2.5.1.54). Catalysed by 3-deoxy-7-phosphoheptulonate synthase: ACIH2S_04840, aroG (ACIH2S_05440), ACIH2S_08140.
Step 2: 2-Dehydro-3-deoxy-D-arabino-heptonate 7-phosphate => 3-Dehydroquinate. 2-Dehydro-3-deoxy-D-arabino-heptonate 7-phosphate <=> 3-Dehydroquinate + Orthophosphate (R03083, EC 4.2.3.4). Catalysed by 3-dehydroquinate synthase: aroB (ACIH2S_00430).
Step 3: 3-Dehydroquinate <=> 3-Dehydroshikimate. 3-Dehydroquinate <=> 3-Dehydroshikimate + H2O (R03084, EC 4.2.1.10). Catalysed by 3-dehydroquinate dehydratase II: aroQ (ACIH2S_16350).
Step 4: 3-Dehydroshikimate <=> Shikimate. Shikimate + NADP+ <=> 3-Dehydroshikimate + NADPH + H+ (R02413, EC 1.1.1.25). Catalysed by shikimate dehydrogenase: aroE (ACIH2S_18495).
Step 5: Shikimate => Shikimate 3-phosphate. ATP + Shikimate <=> ADP + Shikimate 3-phosphate (R02412, EC 2.7.1.71). Catalysed by shikimate kinase: aroK (ACIH2S_00435), aroL (ACIH2S_04740).
Step 6: Shikimate 3-phosphate <=> 5-O-(1-Carboxyvinyl)-3-phosphoshikimate. Phosphoenolpyruvate + Shikimate 3-phosphate <=> Orthophosphate + 5-O-(1-Carboxyvinyl)-3-phosphoshikimate (R03460, EC 2.5.1.19). Catalysed by 3-phosphoshikimate 1-carboxyvinyltransferase: aroA (ACIH2S_06440).
Step 7: 5-O-(1-Carboxyvinyl)-3-phosphoshikimate => Chorismate. 5-O-(1-Carboxyvinyl)-3-phosphoshikimate <=> Chorismate + Orthophosphate (R01714, EC 4.2.3.5). Catalysed by chorismate synthase: aroC (ACIH2S_12385).

[Reaction sequence 2]
Step 1: Chorismate <=> Prephenate (R01715, EC 5.4.99.5). Catalysed by chorismate mutase / prephenate dehydratase: pheA (ACIH2S_04855); chorismate mutase / prephenate dehydrogenase: tyrA (ACIH2S_04845).
Step 2: Prephenate => Phenylpyruvate. Prephenate <=> Phenylpyruvate + H2O + CO2 (R01373, EC 4.2.1.51). Catalysed by chorismate mutase / prephenate dehydratase: pheA.
Step 3: Phenylpyruvate <=> L-Phenylalanine. L-Phenylalanine + 2-Oxoglutarate <=> Phenylpyruvate + L-Glutamate (R00694, EC 2.6.1.1, 2.6.1.57, 2.6.1.9). Catalysed by aspartate aminotransferase: ACIH2S_06540; histidinol-phosphate aminotransferase: hisC (ACIH2S_05855), ACIH2S_10880; aromatic-amino-acid transaminase: ACIH2S_02565.

[Reaction sequence 3]
Step 1: Chorismate <=> Prephenate. Reaction R01715 (pheA, tyrA), as in step 1 of reaction sequence 2.
Step 2: Prephenate <=> 3-(4-Hydroxyphenyl)pyruvate. Prephenate + NAD+ <=> 3-(4-Hydroxyphenyl)pyruvate + CO2 + NADH + H+ (R01728, EC 1.3.1.12). Catalysed by chorismate mutase / prephenate dehydrogenase: tyrA.
Step 3: 3-(4-Hydroxyphenyl)pyruvate <=> L-Tyrosine. L-Tyrosine + 2-Oxoglutarate <=> 3-(4-Hydroxyphenyl)pyruvate + L-Glutamate (R00734, EC 2.6.1.1, 2.6.1.57, 2.6.1.9). Catalysed by aspartate aminotransferase: ACIH2S_06540; histidinol-phosphate aminotransferase: hisC, ACIH2S_10880; aromatic-amino-acid transaminase: ACIH2S_02565.

[Reaction sequence 4 (genes listed for only part of it)]
Step 1: Chorismate => Anthranilate. Chorismate + Ammonia <=> Anthranilate + Pyruvate + H2O (R00985, EC 4.1.3.27). Catalysed by anthranilate synthase component I: ACIH2S_09895. Alternatively: Chorismate + L-Glutamine <=> Anthranilate + Pyruvate + L-Glutamate (R00986, EC 4.1.3.27). Catalysed by anthranilate synthase component I: ACIH2S_09895.
Step 2: Anthranilate <=> N-(5-Phospho-D-ribosyl)anthranilate. Reaction R01073. No gene is listed for this step.
Step 3: N-(5-Phospho-D-ribosyl)anthranilate <=> 1-(2-Carboxyphenylamino)-1-deoxy-D-ribulose 5-phosphate (R03509, EC 5.3.1.24). Catalysed by indole-3-glycerol phosphate synthase / phosphoribosylanthranilate isomerase: trpCF (ACIH2S_09905).
Step 4: 1-(2-Carboxyphenylamino)-1-deoxy-D-ribulose 5-phosphate <=> Indoleglycerol phosphate. 1-(2-Carboxyphenylamino)-1-deoxy-D-ribulose 5-phosphate <=> Indoleglycerol phosphate + CO2 + H2O (R03508, EC 4.1.1.48). Catalysed by indole-3-glycerol phosphate synthase / phosphoribosylanthranilate isomerase: trpCF.
Step 5: Indoleglycerol phosphate <=> L-Tryptophan. L-Serine + Indoleglycerol phosphate <=> L-Tryptophan + D-Glyceraldehyde 3-phosphate + H2O (R02722, EC 4.2.1.20). Catalysed by tryptophan synthase alpha chain: trpA (ACIH2S_09915); tryptophan synthase beta chain: trpB (ACIH2S_09910).

[Further reactions]
- Prephenate => L-Arogenate. Oxaloacetate + L-Arogenate <=> L-Aspartate + Prephenate (R01731, EC 2.6.1.57). Catalysed by aromatic-amino-acid transaminase: ACIH2S_02565.
- L-Arogenate => L-Phenylalanine. L-Arogenate <=> L-Phenylalanine + H2O + CO2 (R00691, EC 4.2.1.51). Catalysed by chorismate mutase / prephenate dehydratase: pheA.
- Indoleglycerol phosphate <=> Indole. Indoleglycerol phosphate <=> Indole + D-Glyceraldehyde 3-phosphate (R02340, EC 4.2.1.20). Catalysed by tryptophan synthase alpha chain: trpA; tryptophan synthase beta chain: trpB.
- Indole => L-Tryptophan. L-Serine + Indole <=> L-Tryptophan + H2O (R00674, EC 4.2.1.20). Catalysed by tryptophan synthase alpha chain: trpA; tryptophan synthase beta chain: trpB.

This pathway is Phenylalanine, tyrosine and tryptophan biosynthesis - Providencia lanzhouensis.
KEGG pathway plaz00400
Class: Metabolism > Amino acid metabolism

[Modules complete in this genome]
- Shikimate pathway, phosphoenolpyruvate + erythrose-4P => chorismate (M00022)
- Phenylalanine biosynthesis, chorismate => phenylpyruvate => phenylalanine (M00024)
- Tyrosine biosynthesis, chorismate => HPP => tyrosine (M00025)
